Adherens junction - Zonotrichia leucophrys gambelii (white-crowned sparrow)
KEGG pathway zle04520
Organism: Zonotrichia leucophrys gambelii (white-crowned sparrow) (Eukaryotes > Animals > Birds > Passeriformes)
Projected from a reference pathway through KEGG orthologs, so not all of it need apply to this organism.
Only part of this genome's gene assignments is listed here.
Class: Cellular Processes > Cellular community - eukaryotes

[Interactions and regulation (reference wiring, genes placed by orthology)]
- NECTIN3/NECTIN4/135457467 [NECTIN1] binds NECTIN3/NECTIN4/135457467 [NECTIN1].
- NECTIN3/NECTIN4/135457467 [NECTIN1] activates PARD3.
- NECTIN3/NECTIN4/135457467 [NECTIN1] acts indirectly on SRC.
- SRC activates FARP2 by phosphorylation.
- SRC acts indirectly on RAC1/RAC2/RAC3.
- FARP2 activates CDC42.
- CDC42 activates WASL, WAS and IQGAP1.
- CDC42 acts indirectly on RAC1/RAC2/RAC3.
- WASL activates ACTB/ACTG1/135452482 [ACTB_G1].
- ACTB/ACTG1/135452482 [ACTB_G1] binds ACTN1/ACTN4, VCL and CTNNA2/CTNNA3/CTNNA1.
- ACTN1/ACTN4 binds LMO7 and SSX2IP.
- LMO7 binds AFDN.
- AFDN binds NECTIN3/NECTIN4/135457467 [NECTIN1].
- AFDN activates ACTB/ACTG1/135452482 [ACTB_G1].
- SSX2IP binds AFDN.
- CTNNA2/CTNNA3/CTNNA1 binds ACTN1/ACTN4, VCL and CTNNB1.
- VCL binds SORBS1.
- SORBS1 binds AFDN.
- WAS activates ACTB/ACTG1/135452482 [ACTB_G1].
- IQGAP1 activates ACTB/ACTG1/135452482 [ACTB_G1].
- RAC1/RAC2/RAC3 activates IQGAP1 and the complex of WASF2 group (WASF2, WASF1, WASF3, 135447873 [WASF3]) + BAIAP2.
- The complex of WASF2 group + BAIAP2 activates ACTB/ACTG1/135452482 [ACTB_G1].
- CTNND1 activates RAC1 group (RAC1, CDC42, RAC2, RAC3).
- RAC1 group inhibits IQGAP1.
- PTPRM activates CTNNB1 and CTNND1 by dephosphorylation.
- CDH1 binds CDH1 and CTNNB1.
- CSNK2A2/CSNK2A1/CSNK2B activates CTNNB1 by phosphorylation.
- RHOA activates ACTB/ACTG1/135452482 [ACTB_G1].
- PTPRB activates CTNNB1 by dephosphorylation.
- PTPRF activates CTNNB1 by dephosphorylation.
- PTPN1 activates CTNNB1 by dephosphorylation.
- PTPN6 activates CTNND1 by dephosphorylation.
- PTPRJ activates CTNND1 by dephosphorylation.
- CTNND1 inhibits RHOA.
- TCF7 group (TCF7, TCF7L1, TCF7L2, LEF1) binds CTNNB1.
- IGF1R inhibits CTNNB1 by phosphorylation.
- CTNNB1 activates CTNNB1.
- CDH1 dissociates from CDH1 and CTNNB1.
- IQGAP1 inhibits CTNNB1.
- SRC inhibits CTNNB1 by phosphorylation.
- YES1 inhibits CTNND1 by phosphorylation.
- YES1 activates FYN and FER by phosphorylation.
- FER inhibits CTNNB1 and CTNND1 by phosphorylation.
- FYN inhibits CTNNB1 and CTNND1 by phosphorylation.
- CTNNA2/CTNNA3/CTNNA1 dissociates from CTNNB1 and ACTB/ACTG1/135452482 [ACTB_G1].
- CTNNA2/CTNNA3/CTNNA1 binds AFDN.
- ACTB/ACTG1/135452482 [ACTB_G1] binds AFDN.
- CDH5 binds CDH5.
- CDH5 binds CTNNB1.
- CTNNB1 binds CCM2.
- CCM2 binds PDCD10 and SMURF1/SMURF2.
- SMURF1/SMURF2 inhibits RHOA by ubiquitination.
- RHOA activates ROCK1/ROCK2.
- ROCK1/ROCK2 activates MYL2/MYL10/135441869 [MYLPF] by phosphorylation.
- MET inhibits CTNND1 and CTNNB1 by phosphorylation.
- EGFR/ERBB2 inhibits CTNND1 and CTNNB1 by phosphorylation.
- EGFR/ERBB2 acts indirectly on MAPK1.
- MAPK1 acts indirectly on SNAI2.
- FGFR1 acts indirectly on SNAI1.
- TGFBR2/TGFBR1/135450576 [TGFBR2] acts indirectly on SNAI1 and the complex of SMAD4 + SMAD3.
- HEG1 binds KRIT1.
- KRIT1 binds CCM2 and RAP1A/RAP1B.
- RAP1A/RAP1B binds RADIL.
- ARHGAP29 inhibits RHOA.
- MAP3K7 activates NLK by phosphorylation.

[Genes]
- CTNNB1 (135443935): catenin beta 1 [K02105]
- TCF7 (135453706): transcription factor 7 [K02620]
- CSNK2A2 (135452553): casein kinase II subunit alpha [K03097; EC 2.7.11.1]
- CSNK2A1 (135456287): casein kinase II subunit alpha [K03097; EC 2.7.11.1]
- CSNK2B (135442031): casein kinase II subunit beta [K03115]
- PARD3 (135443611): partitioning defective protein 3 [K04237]
- RAP1A (135458042): Ras-related protein Rap-1A [K04353]
- EGFR (135443993): epidermal growth factor receptor [K04361; EC 2.7.10.1]
- FGFR1 (135456901): fibroblast growth factor receptor 1 [K04362; EC 2.7.10.1]
- MAPK1 (135454736): mitogen-activated protein kinase 1 [K04371; EC 2.7.11.24]
- TGFBR2 (135443880): TGF-beta receptor type-2 [K04388; EC 2.7.11.30]
- 135450576: TGF-beta receptor type-2 [K04388; EC 2.7.11.30]
- RAC1 (135454243): Ras-related C3 botulinum toxin substrate 1 [K04392]
- CDC42 (135456664): cell division control protein 42 homolog isoform X1 [K04393]
- MAP3K7 (135445207): mitogen-activated protein kinase kinase kinase 7 [K04427; EC 2.7.11.25]
- NLK (135455836): nemo like kinase [K04468; EC 2.7.11.24]
- TCF7L1 (135456937): transcription factor 7-like 1 [K04490]
- TCF7L2 (135449944): transcription factor 7-like 2 [K04491]
- LEF1 (135446725): lymphoid enhancer-binding factor 1 [K04492]
- EP300 (135442486): histone acetyltransferase p300 [K04498; EC 2.3.1.48]
- CREBBP (135453911): CREB-binding protein isoform X1 [K04498; EC 2.3.1.48]
- SMAD4 (135460649): mothers against decapentaplegic homolog 4 [K04501]
- RHOA (135453058): Ras homolog gene family, member A [K04513]
- ROCK1 (135444379): rho-associated protein kinase 1 isoform X1 [K04514; EC 2.7.11.39]
- INSR (135458728): insulin receptor [K04527; EC 2.7.10.1]
- TGFBR1 (135444034): TGF-beta receptor type-1 [K04674; EC 2.7.11.30]
- SMURF1 (135454254): E3 ubiquitin ligase SMURF1/2 [K04678; EC 2.3.2.26]
- SMURF2 (135455215): E3 ubiquitin ligase SMURF1/2 [K04678; EC 2.3.2.26]
- ERBB2 (135458449): receptor tyrosine-protein kinase erbB-2 [K05083; EC 2.7.10.1]
- IGF1R (135452032): insulin-like growth factor 1 receptor [K05087; EC 2.7.10.1]
- MET (135442645): proto-oncogene tyrosine-protein kinase Met [K05099; EC 2.7.10.1]
- BAIAP2 (135455272): BAI1-associated protein 2 [K05627]
- CDH1 (135452657): cadherin-1 [K05689]
- CTNND1 (135448902): catenin (cadherin-associated protein), delta 1 [K05690]
- CTNNA2 (135447150): catenin alpha [K05691]
- CTNNA3 (135449447): catenin alpha [K05691]
- CTNNA1 (135453494): catenin alpha [K05691]
- 135452482: actin, cytoplasmic type 5 [K05692]
- ACTB (135454020): actin, cytoplasmic 1 [K05692]
- ACTG1 (135455341): actin, cytoplasmic 2 [K05692]
- PTPRM (135444354): receptor-type tyrosine-protein phosphatase mu [K05693; EC 3.1.3.48]
- PTPRB (135442290): receptor-type tyrosine-protein phosphatase beta [K05694; EC 3.1.3.48]
- PTPRF (135451103): receptor-type tyrosine-protein phosphatase F [K05695; EC 3.1.3.48]
- PTPN1 (135456400): tyrosine-protein phosphatase non-receptor type 1 [K05696; EC 3.1.3.48]
- PTPN6 (135453065): tyrosine-protein phosphatase non-receptor type 6 [K05697; EC 3.1.3.48]
- PTPRJ (135448632): receptor-type tyrosine-protein phosphatase eta [K05698; EC 3.1.3.48]
- ACTN1 (135448084): actinin alpha 1/4 [K05699]
- ACTN4 (135461113): actinin alpha 1/4 [K05699]
- VCL (135449721): vinculin [K05700]
- AFDN (135445712): afadin [K05702]
- FYN (135445450): tyrosine-protein kinase Fyn [K05703; EC 2.7.10.2]
- SRC (135456093): tyrosine-protein kinase Src [K05704; EC 2.7.10.2]
- YES1 (135444375): tyrosine-protein kinase Yes [K05705; EC 2.7.10.2]
- SNAI2 (135443294): snail 2 [K05706]
- SNAI1 (135456194): snail 1 [K05707]
- WAS (135460216): Wiskott-Aldrich syndrome protein [K05747]
- WASF2 (135457204): WAS protein family, member 2 [K05748]
- WASF1 (135445433): WAS protein family, member 1 [K05753]
- 135457467: poliovirus receptor-related protein 1 [K06081]
- FARP2 (135451680): FERM, RhoGEF and pleckstrin domain protein 2 [K06082]
- 135447873: WAS protein family, member 3 [K06083]
- WASF3 (135449709): WAS protein family, member 3 [K06083]
- LMO7 (135447965): F-box protein 20 [K06084]
- SSX2IP (135451228): afadin- and alpha-actinin-binding protein [K06085]
- SORBS1 (135450004): sorbin and SH3 domain containing protein 1 [K06086]
- CDH5 (135452864): cadherin 5, type 2, VE-cadherin [K06533]
- NECTIN3 (135442208): poliovirus receptor-related protein 3 [K06592]
- NECTIN4 (135457737): poliovirus receptor-related 4 [K06593]
- RAP1B (135442277): Ras-related protein Rap-1B [K07836]
- RAC2 (135457538): Ras-related C3 botulinum toxin substrate 2 [K07860]
- RAC3 (135455357): Ras-related C3 botulinum toxin substrate 3 [K07861]
- FER (135459425): tyrosine-protein kinase Fer [K08889; EC 2.7.10.2]
- MYL2 (135454570): myosin regulatory light chain 2 [K10351]
- MYL10 (135455745): myosin regulatory light chain 10 [K12756]
- 135441869: fast skeletal myosin light chain 2 [K12758]
- IQGAP1 (135452121): Ras GTPase-activating-like protein IQGAP1 [K16848]
- ROCK2 (135445369): rho-associated protein kinase 2 isoform X1 [K17388; EC 2.7.11.39]
- KRIT1 (135443726): Krev interaction trapped protein 1 [K17705]
- PDCD10 (135451961): programmed cell death protein 10 [K18269]
- ARHGAP29 (135451033): Rho GTPase-activating protein 29 [K20644]
- SMAD3 (135452529): mothers against decapentaplegic homolog 3 [K23605]
- WASL (135442667): neural Wiskott-Aldrich syndrome protein [K23612]
- HEG1 (135450043): protein HEG [K24472]
- CCM2 (135443500): cerebral cavernous malformations 2 [K26416]
- RADIL (135454370): Ras-associating and dilute domain-containing protein [K26418]
